Organism: Algoriphagus zhangzhouensis. Proteins placed by automatic annotation (unreviewed entries).

Sub-pathway: D-alanine from L-alanine
Step 1 of 1: alanine racemase (EC 5.1.1.1). Genes: SAMN04488108_1537 (A0A1M7ZA94), SAMN04488108_1948 (A0A1M7ZBV8)
  L-alanine = D-alanine [RHEA:20249]

Pathway: D-alanine biosynthesis (amino-acid biosynthesis) in Algoriphagus zhangzhouensis.
